L-lysine biosynthesis via DAP pathway in Falsiroseomonas algicola

Class: Amino-acid biosynthesis. Proteins placed by automatic annotation (unreviewed entries).

Sub-pathway: (S)-tetrahydrodipicolinate from L-aspartate
Step 1 of 4: aspartate kinase (EC 2.7.2.4). Genes: G3576_26170 (A0A6M1LTN4)
  L-aspartate + ATP = 4-phospho-L-aspartate + ADP [RHEA:23776]
Step 2 of 4: aspartate-semialdehyde dehydrogenase (EC 1.2.1.11). Genes: asd (G3576_20850, A0A6M1LPZ2)
  L-aspartate 4-semialdehyde + phosphate + NADP(+) = 4-phospho-L-aspartate + NADPH + H(+) [RHEA:24284]
Step 3 of 4: 4-hydroxy-tetrahydrodipicolinate synthase (EC 4.3.3.7). Genes: dapA (G3576_17805, A0A6M1LQ35)
  L-aspartate 4-semialdehyde + pyruvate = (2S,4S)-4-hydroxy-2,3,4,5-tetrahydrodipicolinate + H2O + H(+) [RHEA:34171]
Step 4 of 4: 4-hydroxy-tetrahydrodipicolinate reductase (EC 1.17.1.8). Genes: dapB (G3576_13250, A0A6M1LMD4)
  (S)-2,3,4,5-tetrahydrodipicolinate + NAD(+) + H2O = (2S,4S)-4-hydroxy-2,3,4,5-tetrahydrodipicolinate + NADH + H(+) [RHEA:35323]
  (S)-2,3,4,5-tetrahydrodipicolinate + NADP(+) + H2O = (2S,4S)-4-hydroxy-2,3,4,5-tetrahydrodipicolinate + NADPH + H(+) [RHEA:35331]

Sub-pathway: LL-2,6-diaminopimelate from (S)-tetrahydrodipicolinate (succinylase route)
Step 1 of 3: 2,3,4,5-tetrahydropyridine-2,6-dicarboxylate N-succinyltransferase (EC 2.3.1.117). Genes: dapD (G3576_09110, A0A6M1LIT8)
  (S)-2,3,4,5-tetrahydrodipicolinate + succinyl-CoA + H2O = (S)-2-succinylamino-6-oxoheptanedioate + CoA [RHEA:17325]
Step 3 of 3: succinyl-diaminopimelate desuccinylase (EC 3.5.1.18). Genes: dapE (G3576_09105, A0A6M1LIS1)
  N-succinyl-(2S,6S)-2,6-diaminopimelate + H2O = (2S,6S)-2,6-diaminopimelate + succinate [RHEA:22608]

Sub-pathway: DL-2,6-diaminopimelate from LL-2,6-diaminopimelate
Step 1 of 1: diaminopimelate epimerase (EC 5.1.1.7). Genes: dapF (G3576_08920, A0A6M1LIK2)
  (2S,6S)-2,6-diaminopimelate = meso-2,6-diaminopimelate [RHEA:15393]

Sub-pathway: L-lysine from DL-2,6-diaminopimelate
Step 1 of 1: diaminopimelate decarboxylase (EC 4.1.1.20). Genes: lysA (G3576_28225, A0A6M1LTW4)
  meso-2,6-diaminopimelate + H(+) = L-lysine + CO2 [RHEA:15101]
